Organism: Sedimenticola thiotaurini. Proteins placed by automatic annotation (unreviewed entries).

Sub-pathway: 2-oxobutanoate from L-threonine
Step 1 of 1: threonine ammonia-lyase (EC 4.3.1.19). Genes: ilvA (AAY24_13900, A0A0F7K2W8)
  L-threonine = 2-oxobutanoate + NH4(+) [RHEA:22108]

Sub-pathway: L-isoleucine from 2-oxobutanoate
Step 1 of 4: acetolactate synthase (EC 2.2.1.6). Genes: AAY24_07990 (A0A0F7JUQ2), AAY24_07995 (A0A0F7JXD6), AAY24_02255 (A0A0F7K4T5)
  2 pyruvate + H(+) = (2S)-2-acetolactate + CO2 [RHEA:25249]
Step 2 of 4: ketol-acid reductoisomerase (NADP(+)) (EC 1.1.1.86); ketol-acid reductoisomerase [NAD(P)(+)] (EC 1.1.1.383). Genes: ilvC (AAY24_07985, A0A0F7K4K7)
  (2R)-2,3-dihydroxy-3-methylbutanoate + NADP(+) = (2S)-2-acetolactate + NADPH + H(+) [RHEA:22068]
  (2R,3R)-2,3-dihydroxy-3-methylpentanoate + NADP(+) = (S)-2-ethyl-2-hydroxy-3-oxobutanoate + NADPH + H(+) [RHEA:13493]
Step 3 of 4: dihydroxy-acid dehydratase (EC 4.2.1.9). Genes: ilvD (AAY24_15270, A0A0F7K3I2)
  (2R,3R)-2,3-dihydroxy-3-methylpentanoate = (S)-3-methyl-2-oxopentanoate + H2O [RHEA:27694]
  (2R)-2,3-dihydroxy-3-methylbutanoate = 3-methyl-2-oxobutanoate + H2O [RHEA:24809]
Step 4 of 4: branched-chain-amino-acid transaminase (EC 2.6.1.42). Genes: ilvE (AAY24_11440, A0A0F7K1M9)
  L-valine + 2-oxoglutarate = 3-methyl-2-oxobutanoate + L-glutamate [RHEA:24813]
  L-leucine + 2-oxoglutarate = 4-methyl-2-oxopentanoate + L-glutamate [RHEA:18321]
  L-isoleucine + 2-oxoglutarate = (S)-3-methyl-2-oxopentanoate + L-glutamate [RHEA:24801]

Pathway: L-isoleucine biosynthesis (amino-acid biosynthesis) in Sedimenticola thiotaurini.
